Phenazine biosynthesis - Spirosoma aureum
KEGG pathway spib00405
Organism: Spirosoma aureum (Prokaryotes > Bacteria > Bacteroidota > Spirosoma)
Derived from the reference map by orthology, which does not show that the pathway is active here.
Class: Metabolism > Biosynthesis of other secondary metabolites

[Reactions]
* (5S,6S)-6-Amino-5-hydroxycyclohexa-1,3-diene-1-carboxylate <=> (1R,6S)-6-Amino-5-oxocyclohex-2-ene-1-carboxylate (R09707, EC 5.3.3.17). Catalysed by trans-2,3-dihydro-3-hydroxyanthranilate isomerase: G8759_18370.
* Chorismate => Anthranilate. Chorismate + L-Glutamine <=> Anthranilate + Pyruvate + L-Glutamate (R00986, EC 4.1.3.27). Catalysed by anthranilate synthase component I: G8759_01565; anthranilate synthase component II: G8759_01570.
